Organism: Setaria viridis
Source: MapMan bin assignment (PLAZA 5.0)

Genes assigned to this bin (2):
- LOC117838443 (delta(24)-sterol reductase)
- LOC117852480 (delta(24)-sterol reductase)

MapMan bin: Lipid metabolism > phytosterol biosynthesis > plant sterol pathway > sterol delta24 reductase
Identifier: 5.5.1.7
Parent bin: Lipid metabolism > phytosterol biosynthesis > plant sterol pathway
